Complex: Predicted complex GNA13-GNAT3-HRAS-OTUD3
Organism: Homo sapiens
Complex Portal accession: CPX-24584

Components:
- GNAT3 (Guanine nucleotide-binding protein G(t) subunit alpha-3, UniProt A8MTJ3)
- HRAS (GTPase HRas, UniProt P01112)
- GNA13 (Guanine nucleotide-binding protein subunit alpha-13, UniProt Q14344)
- OTUD3 (OTU domain-containing protein 3, UniProt Q5T2D3)

hu.MAP: huMAP3_03009.1
Evidence: machine learning method evidence used in automatic assertion (ECO:0008004)